Alternate Carbon Metabolism in Bergeyella zoohelcum ATCC 43767
Subsystem of EMBL GEMs Bergeyella zoohelcum ATCC 43767, a genome-scale metabolic model of Bergeyella zoohelcum ATCC 43767. It holds 37 reactions and 33 genes.
The model file names no subsystems; reactions are grouped by the subsystem or pathway that their identifiers have in BiGG, VMH, KEGG or MetaCyc, so a group may be only a fragment of its pathway.

1. 5-dehydro-D-gluconate reductase (5DGLCNR), EC 1.1.1.69
   5-Dehydro-D-gluconate + H+ + NADPH <-> D-Gluconate + NADP+  (cytosol)
   Genes: WP_002661503.1

2. Arabinose-5-phosphate isomerase (A5PISO), EC 5.3.1.13
   D-Ribulose 5-phosphate <-> D-Arabinose 5-phosphate  (cytosol)
   Genes: WP_002663036.1

3. Acetate-CoA ligase (ADP-forming) (ACCOAL), EC 6.2.1.13
   ATP + CoA + Propionate (n-C3:0) -> ADP + Phosphate + Propanoyl-CoA  (cytosol)
   Genes: WP_002664465.1

4. Pyruvate synthase (POR3b)
   2-Oxobutanoate + CoA + Ferredoxin (oxidized form 4:2) <-> CO2 + H+ + Propanoyl-CoA + Ferredoxin (reduced form 4:2)  (cytosol)

5. 3-methyl-2-oxopentanoate dehydrogenase (ferredoxin) (VOR3b)
   (S)-3-Methyl-2-oxopentanoate + CoA + Ferredoxin (oxidized form 4:2) <-> CO2 + H+ + 2-Methylbutanoyl-CoA + Ferredoxin (reduced form 4:2)  (cytosol)

6. N-acetyl-D-mannosamine kinase (AMANK), EC 2.7.1.60
   N-Acetyl-D-mannosamine + ATP -> N-Acetyl-D-mannosamine 6-phosphate + ADP + H+  (cytosol)

7. N-acetylmannosamine 6-phosphate epimerase (AMANAPEr), EC 5.1.3.9
   N-Acetyl-D-mannosamine 6-phosphate <-> N-Acetyl-D-glucosamine 6-phosphate  (cytosol)

8. L-fucose isomerase (ARABDI), EC 5.3.1.3
   D Arabinose <-> D-Ribulose  (cytosol)
   Genes: WP_002661753.1

9. Cytidine hydrolase (CYTDH), EC 3.2.2.8
   Cytidine + H2O -> Cytosine + D-Ribose  (cytosol)

10. Ribokinase (RBK), EC 2.7.1.15
   ATP + D-Ribose -> ADP + H+ + Alpha-D-Ribose 5-phosphate  (cytosol)
   Genes: WP_002664425.1

11. Deoxyribokinase (DRBK), EC 2.7.1.15
   ATP + Deoxyribose -> 2-Deoxy-D-ribose 5-phosphate + ADP + H+  (cytosol)
   Genes: WP_002664425.1

12. Deoxyribose-phosphate aldolase (DRPA), EC 4.1.2.4
   2-Deoxy-D-ribose 5-phosphate -> Acetaldehyde + Glyceraldehyde 3-phosphate  (cytosol)
   Genes: WP_002663551.1

13. Aldehyde dehydrogenase (acetaldehyde, NAD) (ALDD2x), EC 1.2.1.5
   Acetaldehyde + H2O + NAD+ -> Acetate + 2 H+ + NADH  (cytosol)
   Genes: WP_002663352.1

14. Tagatose-bisphosphate aldolase (TGBPA), EC 4.1.2.40
   D-Tagatose 1,6-biphosphate <-> Dihydroxyacetone phosphate + Glyceraldehyde 3-phosphate  (cytosol)

15. Glycerol-3-phosphate dehydrogenase (NADP) (G3PD2), EC 1.1.1.94
   Glycerol 3-phosphate + NADP+ <-> Dihydroxyacetone phosphate + H+ + NADPH  (cytosol)
   Genes: WP_002661446.1

16. D(-)-tartrate dehydratase (DTARTD), EC 4.2.1.81
   D-tartrate -> H2O + Oxaloacetate  (cytosol)
   Genes: WP_002662049.1

17. Galactitol-1-phosphate dehydrogenase (GLTPD), EC 1.1.1.251, 1.1.1.
   Galactitol 1-phosphate + NAD+ <-> H+ + NADH + D-Tagatose 6-phosphate  (cytosol)

18. Phosphofructokinase (PFK_2), EC 2.7.1.56
   ATP + D-Tagatose 6-phosphate -> ADP + H+ + D-Tagatose 1,6-biphosphate  (cytosol)
   Genes: WP_002663938.1

19. Hydroxypyruvate isomerase (HPYRI), EC 5.3.1.22
   Hydroxypyruvate <-> 2-Hydroxy-3-oxopropanoate  (cytosol)

20. Tartronate semialdehyde reductase (TRSARr), EC 1.1.1.60
   2-Hydroxy-3-oxopropanoate + H+ + NADH <-> (R)-Glycerate + NAD+  (cytosol)

21. Hydroxypyruvate reductase (NADH) (HPYRRx), EC 1.1.1.81
   H+ + Hydroxypyruvate + NADH -> (R)-Glycerate + NAD+  (cytosol)
   Genes: WP_002662271.1

22. 2-methylcitrate dehydratase (MCITD), EC 4.2.1.79
   2-Methylcitrate -> Cis-2-Methylaconitate + H2O  (cytosol)

23. 2-methylisocitrate dehydratase (MICITDr), EC 4.2.1.99
   Cis-2-Methylaconitate + H2O <-> Methylisocitrate  (cytosol)
   Genes: WP_002662081.1

24. Methylmalonyl-CoA mutase (MMM)
   Succinyl-CoA -> (S)-Methylmalonyl-CoA  (cytosol)
   Genes: WP_002662248.1

25. Methylmalonyl-CoA decarboxylase (MMCD), EC 4.1.1.9
   H+ + (S)-Methylmalonyl-CoA -> CO2 + Propanoyl-CoA  (cytosol)

26. Methylmalonyl-CoA epimerase (MME), EC 5.1.99.1
   (R)-Methylmalonyl-CoA <-> (S)-Methylmalonyl-CoA  (cytosol)
   Genes: WP_002663935.1

27. Methylmalonyl-CoA mutase (MMM2), EC 5.4.99.2
   Succinyl-CoA -> (R)-Methylmalonyl-CoA  (cytosol)
   Genes: WP_002662248.1

28. Ring 1,2-phenylacetyl-CoA epoxidase (NADPH) (PACCOAE)
   H+ + NADPH + O2 + Phenylacetyl-CoA -> H2O + NADP+ + Ring 1,2-epoxyphenylacetyl-CoA  (cytosol)
   Genes: WP_002662633.1 and WP_002664451.1 and WP_002664452.1 and WP_002664453.1 and WP_002664454.1

29. Ring 1,2-epoxyphenylacetyl-CoA isomerase (oxepin-CoA forming) (REPHACCOAI)
   Ring 1,2-epoxyphenylacetyl-CoA <-> 2-oxepin-2(3H)-ylideneacetyl-CoA  (cytosol)
   Genes: WP_002664450.1

30. Oxepin-CoA hydrolase/ 3-oxo-5,6-dehydrosuberyl-CoA semialdehyde dehydrogenase (NADP+) (OXCOAHDH)
   2-oxepin-2(3H)-ylideneacetyl-CoA + 2 H2O + NADP+ -> 3-oxo-5,6-dehydrosuberyl-CoA + 2 H+ + NADPH  (cytosol)
   Genes: WP_002662653.1

31. 3-oxo-5,6-dehydrosuberyl-CoA thiolase (OXDHCOAT), EC 2.3.1.223
   3-oxo-5,6-dehydrosuberyl-CoA + CoA -> 2,3-dehydroadipyl-CoA + Acetyl-CoA  (cytosol)
   Genes: WP_002664246.1 and WP_002664450.1

32. 2,3-dehydroadipyl-CoA hydratase (DHACOAH), EC 4.2.1.17
   2,3-dehydroadipyl-CoA + H2O <-> (3S)-3-Hydroxyadipyl-CoA  (cytosol)

33. 3-hydroxyadipyl-CoA dehydrogenase (NAD+) (HADPCOADH3), EC 1.1.1.35
   (3S)-3-Hydroxyadipyl-CoA + NAD+ <-> H+ + NADH + 3-Oxoadipyl-CoA  (cytosol)

34. Phosphoglucomutase (PGMT), EC 5.4.2.5
   D-Glucose 1-phosphate <-> D-Glucose 6-phosphate  (cytosol)
   Genes: WP_002663527.1 or WP_002663974.1

35. Phosphomannomutase (PMANM), EC 5.4.2.8
   D-Mannose 1-phosphate <-> D-Mannose 6-phosphate  (cytosol)
   Genes: WP_002662795.1 or WP_034985390.1

36. Mannose-6-phosphate isomerase (MAN6PI), EC 5.3.1.8
   D-Mannose 6-phosphate <-> D-Fructose 6-phosphate  (cytosol)
   Genes: WP_002661591.1 or WP_002662108.1

37. UDPglucose 4-epimerase (UDPG4E), EC 5.1.3.2
   UDPglucose <-> UDPgalactose  (cytosol)
   Genes: WP_002663608.1 or WP_002663867.1 or WP_002663916.1 or WP_002664111.1 or WP_002664179.1